Proline biosynthesis in Myxococcus xanthus DK 1622

Genome GCF_000012685.1 (Myxococcota); 2 of 4 orthologous groups present.

- ProB, Glutamate 5-kinase (COG0263; EC 2.7.2.11): MXAN_RS06570 (WP_011551474.1, 377 aa)
- OCDMu, Ornithine cyclodeaminase (COG2423; EC 4.3.1.12): MXAN_RS34165 (WP_011556977.1, 320 aa), MXAN_RS36065 (WP_011557370.1, 322 aa)
Not found in this genome: ProA (COG0014), ProC (COG0345)
